Metabolism and regulation

Organism: Nelumbo nucifera
Source: Plant Reactome R-NNU-2744345; GO: metabolic process (GO:0008152)

Inferred computationally, by protein orthology, from the curated rice pathway; names of forms and residue numbers follow that pathway's proteins.

Sub-pathways:
- Generation of precursor metabolites and energy
- Amino acid metabolism
- Amine and polyamine biosynthesis
- Carbohydrate metabolism
- Cofactor biosyntheses
- Detoxification
- Hormone signaling, transport, and metabolism
- Secondary metabolism
- Fatty acid and lipid metabolism
- Inorganic nutrients metabolism
- Nucleotide metabolism
- Photorespiration

Genes (sub-pathways included) (1120): NNU_00004-RA, NNU_00012-RA, NNU_00019-RA, NNU_00022-RA, NNU_00027-RA, NNU_00044-RA, NNU_00047-RA, NNU_00048-RA, NNU_00064-RA, NNU_00105-RA, NNU_00120-RA, NNU_00172-RA, NNU_00179-RA, NNU_00190-RA, NNU_00200-RA, NNU_00209-RA, NNU_00245-RA, NNU_00278-RA, NNU_00285-RA, NNU_00302-RA, NNU_00329-RA, NNU_00332-RA, NNU_00358-RA, NNU_00387-RA, NNU_00398-RA, NNU_00404-RA, NNU_00407-RA, NNU_00422-RA, NNU_00431-RA, NNU_00450-RA, NNU_00457-RA, NNU_00489-RA, NNU_00500-RA, NNU_00542-RA, NNU_00566-RA, NNU_00649-RA, NNU_00658-RA, NNU_00684-RA, NNU_00720-RA, NNU_00741-RA, NNU_00742-RA, NNU_00743-RA, NNU_00745-RA, NNU_00751-RA, NNU_00765-RA, NNU_00849-RA, NNU_00854-RA, NNU_00880-RA, NNU_00931-RA, NNU_00953-RA, NNU_00974-RA, NNU_00999-RA, NNU_01019-RA, NNU_01031-RA, NNU_01059-RA, NNU_01078-RA, NNU_01080-RA, NNU_01102-RA, NNU_01112-RA, NNU_01114-RA, NNU_01123-RA, NNU_01141-RA, NNU_01159-RA, NNU_01161-RA, NNU_01206-RA, NNU_01237-RA, NNU_01252-RA, NNU_01253-RA, NNU_01291-RA, NNU_01354-RA, NNU_01355-RA, NNU_01370-RA, NNU_01372-RA, NNU_01378-RA, NNU_01437-RA, NNU_01456-RA, NNU_01487-RA, NNU_01496-RA, NNU_01528-RA, NNU_01538-RA, NNU_01545-RA, NNU_01568-RA, NNU_01572-RA, NNU_01608-RA, NNU_01666-RA, NNU_01672-RA, NNU_01681-RA, NNU_01683-RA, NNU_01697-RA, NNU_01729-RA, NNU_01730-RA, NNU_01744-RA, NNU_01758-RA, NNU_01772-RA, NNU_01781-RA, NNU_01825-RA, NNU_01865-RA, NNU_01871-RA, NNU_01883-RA, NNU_01939-RA, NNU_01941-RA, NNU_01961-RA, NNU_01963-RA, NNU_02028-RA, NNU_02039-RA, NNU_02110-RA, NNU_02229-RA, NNU_02236-RA, NNU_02238-RA, NNU_02283-RA, NNU_02285-RA, NNU_02288-RA, NNU_02297-RA, NNU_02298-RA, NNU_02337-RA, NNU_02371-RA, NNU_02402-RA, NNU_02403-RA, NNU_02407-RA, NNU_02445-RA, NNU_02459-RA, NNU_02472-RA, NNU_02492-RA, NNU_02525-RA, NNU_02556-RA, NNU_02585-RA, NNU_02595-RA, NNU_02598-RA, NNU_02619-RA, NNU_02662-RA, NNU_02731-RA, NNU_02734-RA, NNU_02740-RA, NNU_02744-RA, NNU_02771-RA, NNU_02844-RA, NNU_02854-RA, NNU_02864-RA, NNU_02893-RA, NNU_02903-RA, NNU_02914-RA, NNU_02922-RA, NNU_02950-RA, NNU_02989-RA, NNU_03014-RA, NNU_03092-RA, NNU_03122-RA, NNU_03125-RA, NNU_03130-RA, NNU_03160-RA, NNU_03224-RA, NNU_03232-RA, NNU_03244-RA, NNU_03245-RA, NNU_03246-RA, NNU_03263-RA, NNU_03275-RA, NNU_03292-RA, NNU_03336-RA, NNU_03339-RA, NNU_03357-RA, NNU_03374-RA, NNU_03375-RA, NNU_03379-RA, NNU_03444-RA, NNU_03447-RA, NNU_03448-RA, NNU_03449-RA, NNU_03453-RA, NNU_03558-RA, NNU_03569-RA, NNU_03581-RA, NNU_03659-RA, NNU_03666-RA, NNU_03672-RA, NNU_03708-RA, NNU_03725-RA, NNU_03747-RA, NNU_03762-RA, NNU_03827-RA, NNU_03831-RA, NNU_03836-RA, NNU_03837-RA, NNU_03876-RA, NNU_03910-RA, NNU_03927-RA, NNU_03979-RA, NNU_03980-RA, NNU_03991-RA, NNU_04022-RA, NNU_04086-RA, NNU_04096-RA, NNU_04189-RA, NNU_04211-RA, NNU_04272-RA, NNU_04318-RA, NNU_04319-RA, NNU_04327-RA, NNU_04350-RA, NNU_04351-RA, NNU_04352-RA, NNU_04354-RA, NNU_04359-RA, NNU_04362-RA, NNU_04369-RA, NNU_04375-RA, NNU_04402-RA, NNU_04417-RA, NNU_04435-RA, NNU_04438-RA, NNU_04447-RA, NNU_04470-RA, NNU_04475-RA, NNU_04498-RA, NNU_04519-RA, NNU_04520-RA, NNU_04572-RA, NNU_04600-RA, NNU_04618-RA, NNU_04621-RA, NNU_04661-RA, NNU_04695-RA, NNU_04738-RA, NNU_04767-RA, NNU_04784-RA, NNU_04847-RA, NNU_04957-RA, NNU_05041-RA, NNU_05052-RA, NNU_05068-RA, NNU_05069-RA, NNU_05079-RA, NNU_05129-RA, NNU_05164-RA, NNU_05178-RA, NNU_05181-RA, NNU_05182-RA, NNU_05201-RA, NNU_05209-RA, NNU_05259-RA, NNU_05270-RA, NNU_05304-RA, NNU_05318-RA, NNU_05319-RA, NNU_05320-RA, NNU_05331-RA, NNU_05335-RA, NNU_05391-RA, NNU_05399-RA, NNU_05421-RA, NNU_05430-RA, NNU_05446-RA, NNU_05457-RA, NNU_05467-RA, NNU_05530-RA, NNU_05573-RA, NNU_05637-RA, NNU_05654-RA, NNU_05665-RA, NNU_05675-RA, NNU_05695-RA, NNU_05767-RA, NNU_05857-RA, NNU_05869-RA, NNU_05939-RA, NNU_05994-RA, NNU_05999-RA, NNU_06006-RA, NNU_06033-RA, NNU_06036-RA, NNU_06048-RA, NNU_06072-RA, NNU_06094-RA, NNU_06098-RA, NNU_06116-RA, NNU_06170-RA, NNU_06174-RA, NNU_06221-RA, NNU_06226-RA, NNU_06227-RA, NNU_06241-RA, NNU_06252-RA, NNU_06294-RA, NNU_06309-RA, NNU_06323-RA, NNU_06426-RA, NNU_06494-RA, NNU_06496-RA, NNU_06503-RA, NNU_06508-RA, NNU_06527-RA, NNU_06561-RA, NNU_06576-RA, NNU_06577-RA, NNU_06590-RA, NNU_06632-RA, NNU_06684-RA, NNU_06685-RA, NNU_06711-RA, NNU_06733-RA, NNU_06738-RA, NNU_06777-RA, NNU_06778-RA, NNU_06841-RA, NNU_06858-RA, NNU_06864-RA, NNU_06869-RA, NNU_06891-RA, NNU_06904-RA, NNU_06919-RA, NNU_06979-RA, NNU_07071-RA, NNU_07089-RA, NNU_07154-RA, NNU_07204-RA, NNU_07235-RA, NNU_07253-RA, NNU_07278-RA, NNU_07282-RA, NNU_07313-RA, NNU_07320-RA, NNU_07336-RA, NNU_07358-RA, NNU_07386-RA, NNU_07402-RA, NNU_07427-RA, NNU_07459-RA, NNU_07466-RA, NNU_07499-RA, NNU_07526-RA, NNU_07532-RA, NNU_07538-RA, NNU_07545-RA, NNU_07551-RA, NNU_07681-RA, NNU_07687-RA, NNU_07688-RA, NNU_07724-RA, NNU_07777-RA, NNU_07796-RA, NNU_07810-RA, NNU_07815-RA, NNU_07840-RA, NNU_07844-RA, NNU_07864-RA, NNU_07894-RA, NNU_07926-RA, NNU_07957-RA, NNU_07964-RA, NNU_07994-RA, NNU_08013-RA, NNU_08020-RA, NNU_08021-RA, NNU_08026-RA, NNU_08035-RA, NNU_08037-RA, NNU_08076-RA, NNU_08123-RA, NNU_08209-RA, NNU_08298-RA, NNU_08312-RA, NNU_08388-RA, NNU_08457-RA, NNU_08481-RA, NNU_08528-RA, NNU_08551-RA, NNU_08569-RA, NNU_08571-RA, NNU_08577-RA, NNU_08703-RA, NNU_08709-RA, NNU_08748-RA, NNU_08749-RA, NNU_08794-RA, NNU_08830-RA, NNU_08833-RA, NNU_08911-RA, NNU_08977-RA, NNU_09016-RA, NNU_09040-RA, NNU_09156-RA, NNU_09207-RA, NNU_09236-RA, NNU_09241-RA, NNU_09342-RA, NNU_09350-RA, NNU_09354-RA, NNU_09463-RA, NNU_09473-RA, NNU_09485-RA, NNU_09500-RA, NNU_09554-RA, NNU_09561-RA, NNU_09575-RA, NNU_09612-RA, NNU_09624-RA, NNU_09652-RA, NNU_09664-RA, NNU_09676-RA, NNU_09688-RA, NNU_09762-RA, NNU_09763-RA, NNU_09790-RA, NNU_09791-RA, NNU_09795-RA, NNU_09848-RA, NNU_09849-RA, NNU_09856-RA, NNU_09903-RA, NNU_09935-RA, NNU_09963-RA, NNU_09980-RA, NNU_09983-RA, NNU_09995-RA, NNU_10002-RA, NNU_10053-RA, NNU_10101-RA, NNU_10110-RA, NNU_10122-RA, NNU_10133-RA, NNU_10139-RA, NNU_10145-RA, NNU_10178-RA, NNU_10181-RA, NNU_10203-RA, NNU_10253-RA, NNU_10272-RA, NNU_10276-RA, NNU_10286-RA, NNU_10295-RA, NNU_10322-RA, NNU_10350-RA, NNU_10361-RA, NNU_10421-RA, NNU_10422-RA, NNU_10423-RA, NNU_10485-RA, NNU_10522-RA, NNU_10534-RA, NNU_10539-RA, NNU_10542-RA, NNU_10564-RA, NNU_10580-RA, NNU_10600-RA, NNU_10632-RA, NNU_10646-RA, NNU_10684-RA, NNU_10689-RA, NNU_10723-RA, NNU_10749-RA, NNU_10766-RA, NNU_10788-RA, NNU_10805-RA, NNU_10904-RA, NNU_10931-RA, NNU_10960-RA, NNU_11066-RA, NNU_11089-RA, NNU_11096-RA, NNU_11105-RA, NNU_11183-RA, NNU_11217-RA, NNU_11228-RA, NNU_11294-RA, NNU_11310-RA, NNU_11313-RA, NNU_11364-RA, NNU_11373-RA, NNU_11379-RA, NNU_11387-RA, NNU_11410-RA, NNU_11459-RA, NNU_11460-RA, NNU_11540-RA, NNU_11550-RA, NNU_11556-RA, NNU_11560-RA, NNU_11577-RA, NNU_11606-RA, NNU_11607-RA, NNU_11610-RA, NNU_11611-RA, NNU_11616-RA, NNU_11662-RA, NNU_11668-RA, NNU_11680-RA, NNU_11690-RA, NNU_11703-RA, NNU_11714-RA, NNU_11751-RA, NNU_11760-RA, NNU_11766-RA, NNU_11780-RA, NNU_11789-RA, NNU_11792-RA, NNU_11873-RA, NNU_11881-RA, NNU_11886-RA, NNU_11894-RA, NNU_11926-RA, NNU_11935-RA, NNU_11971-RA, NNU_12011-RA, NNU_12017-RA, NNU_12026-RA, NNU_12033-RA, NNU_12048-RA, NNU_12062-RA, NNU_12102-RA, NNU_12111-RA, NNU_12126-RA, NNU_12163-RA, NNU_12203-RA, NNU_12206-RA, NNU_12218-RA, NNU_12273-RA, NNU_12302-RA, NNU_12318-RA, NNU_12345-RA, NNU_12425-RA, NNU_12448-RA, NNU_12459-RA, NNU_12476-RA, NNU_12517-RA, NNU_12536-RA, NNU_12564-RA, NNU_12594-RA, NNU_12597-RA, NNU_12603-RA, NNU_12609-RA, NNU_12616-RA, NNU_12619-RA, NNU_12622-RA, NNU_12640-RA, NNU_12660-RA, NNU_12669-RA, NNU_12699-RA, NNU_12714-RA, NNU_12731-RA, NNU_12735-RA, NNU_12736-RA, NNU_12791-RA, NNU_12810-RA, NNU_12831-RA, NNU_12834-RA, NNU_12891-RA, NNU_12892-RA, NNU_12974-RA, NNU_12994-RA, NNU_13060-RA, NNU_13090-RA, NNU_13097-RA, NNU_13105-RA, NNU_13108-RA, NNU_13114-RA, NNU_13116-RA, NNU_13118-RA, NNU_13132-RA, NNU_13158-RA, NNU_13175-RA, NNU_13198-RA, NNU_13211-RA, NNU_13223-RA, NNU_13224-RA, NNU_13302-RA, NNU_13333-RA, NNU_13362-RA, NNU_13370-RA, NNU_13380-RA, NNU_13405-RA, NNU_13447-RA, NNU_13448-RA, NNU_13463-RA, NNU_13464-RA, NNU_13498-RA, NNU_13535-RA, NNU_13560-RA, NNU_13576-RA, NNU_13585-RA, NNU_13626-RA, NNU_13634-RA, NNU_13657-RA, NNU_13659-RA, NNU_13740-RA, NNU_13773-RA, NNU_13778-RA, NNU_13785-RA, NNU_13825-RA, NNU_13826-RA, NNU_13835-RA, NNU_13847-RA, NNU_13884-RA, NNU_13978-RA, NNU_13981-RA, NNU_13983-RA, NNU_13999-RA, NNU_14007-RA, NNU_14075-RA, NNU_14081-RA, NNU_14114-RA, NNU_14151-RA, NNU_14161-RA, NNU_14237-RA, NNU_14240-RA, NNU_14241-RA, NNU_14284-RA, NNU_14296-RA, NNU_14310-RA, NNU_14325-RA, NNU_14336-RA, NNU_14346-RA, NNU_14396-RA, NNU_14416-RA, NNU_14438-RA, NNU_14442-RA, NNU_14448-RA, NNU_14535-RA, NNU_14537-RA, NNU_14540-RA, NNU_14608-RA, NNU_14641-RA, NNU_14669-RA, NNU_14755-RA, NNU_14758-RA, NNU_14768-RA, NNU_14769-RA, NNU_14786-RA, NNU_14801-RA, NNU_14826-RA, NNU_14844-RA, NNU_14879-RA, NNU_14918-RA, NNU_14921-RA, NNU_14926-RA, NNU_14955-RA, NNU_15009-RA, NNU_15025-RA, NNU_15026-RA, NNU_15042-RA, NNU_15045-RA, NNU_15076-RA, NNU_15099-RA, NNU_15102-RA, NNU_15120-RA, NNU_15122-RA, NNU_15147-RA, NNU_15186-RA, NNU_15193-RA, NNU_15229-RA, NNU_15289-RA, NNU_15352-RA, NNU_15390-RA, NNU_15423-RA, NNU_15442-RA, NNU_15472-RA, NNU_15496-RA, NNU_15528-RA, NNU_15533-RA, NNU_15549-RA, NNU_15599-RA, NNU_15609-RA, NNU_15610-RA, NNU_15631-RA, NNU_15666-RA, NNU_15671-RA, NNU_15702-RA, NNU_15740-RA, NNU_15752-RA, NNU_15761-RA, NNU_15762-RA, NNU_15769-RA, NNU_15836-RA, NNU_15845-RA, NNU_15862-RA, NNU_15876-RA, NNU_15912-RA, NNU_15934-RA, NNU_15935-RA, NNU_15947-RA, NNU_15982-RA, NNU_16079-RA, NNU_16084-RA, NNU_16088-RA, NNU_16094-RA, NNU_16100-RA, NNU_16154-RA, NNU_16156-RA, NNU_16158-RA, NNU_16311-RA, NNU_16383-RA, NNU_16427-RA, NNU_16497-RA, NNU_16537-RA, NNU_16573-RA, NNU_16577-RA, NNU_16579-RA, NNU_16612-RA, NNU_16654-RA, NNU_16713-RA, NNU_16716-RA, NNU_16723-RA, NNU_16725-RA, NNU_16740-RA, NNU_16743-RA, NNU_16744-RA, NNU_16748-RA, NNU_16749-RA, NNU_16756-RA, NNU_16760-RA, NNU_16800-RA, NNU_16809-RA, NNU_16817-RA, NNU_16836-RA, NNU_16841-RA, NNU_16852-RA, NNU_16863-RA, NNU_16883-RA, NNU_16885-RA, NNU_16912-RA, NNU_16953-RA, NNU_16959-RA, NNU_16993-RA, NNU_17119-RA, NNU_17131-RA, NNU_17132-RA, NNU_17134-RA, NNU_17149-RA, NNU_17187-RA, NNU_17208-RA, NNU_17219-RA, NNU_17270-RA, NNU_17273-RA, NNU_17278-RA, NNU_17283-RA, NNU_17305-RA, NNU_17331-RA, NNU_17358-RA, NNU_17372-RA, NNU_17392-RA, NNU_17393-RA, NNU_17397-RA, NNU_17410-RA, NNU_17425-RA, NNU_17453-RA, NNU_17489-RA, NNU_17492-RA, NNU_17505-RA, NNU_17541-RA, NNU_17554-RA, NNU_17565-RA, NNU_17617-RA, NNU_17693-RA, NNU_17698-RA, NNU_17702-RA, NNU_17731-RA, NNU_17798-RA, NNU_17804-RA, NNU_17849-RA, NNU_17870-RA, NNU_17977-RA, NNU_18002-RA, NNU_18034-RA, NNU_18075-RA, NNU_18110-RA, NNU_18115-RA, NNU_18188-RA, NNU_18207-RA, NNU_18208-RA, NNU_18211-RA, NNU_18223-RA, NNU_18248-RA, NNU_18307-RA, NNU_18331-RA, NNU_18337-RA, NNU_18341-RA, NNU_18348-RA, NNU_18349-RA, NNU_18362-RA, NNU_18386-RA, NNU_18422-RA, NNU_18423-RA, NNU_18480-RA, NNU_18491-RA, NNU_18554-RA, NNU_18599-RA, NNU_18610-RA, NNU_18641-RA, NNU_18646-RA, NNU_18691-RA, NNU_18700-RA, NNU_18706-RA, NNU_18763-RA, NNU_18785-RA, NNU_18808-RA, NNU_18833-RA, NNU_18930-RA, NNU_18988-RA, NNU_18998-RA, NNU_19008-RA, NNU_19023-RA, NNU_19042-RA, NNU_19077-RA, NNU_19128-RA, NNU_19133-RA, NNU_19134-RA, NNU_19137-RA, NNU_19182-RA, NNU_19213-RA, NNU_19316-RA, NNU_19330-RA, NNU_19350-RA, NNU_19365-RA, NNU_19381-RA, NNU_19405-RA, NNU_19476-RA, NNU_19521-RA, NNU_19522-RA, NNU_19528-RA, NNU_19535-RA, NNU_19543-RA, NNU_19583-RA, NNU_19602-RA, NNU_19606-RA, NNU_19710-RA, NNU_19727-RA, NNU_19768-RA, NNU_19769-RA, NNU_19800-RA, NNU_19804-RA, NNU_19835-RA, NNU_19836-RA, NNU_19855-RA, NNU_19887-RA, NNU_19909-RA, NNU_19930-RA, NNU_19984-RA, NNU_20039-RA, NNU_20061-RA, NNU_20090-RA, NNU_20116-RA, NNU_20134-RA, NNU_20163-RA, NNU_20211-RA, NNU_20219-RA, NNU_20244-RA, NNU_20266-RA, NNU_20286-RA, NNU_20291-RA, NNU_20323-RA, NNU_20329-RA, NNU_20345-RA, NNU_20372-RA, NNU_20391-RA, NNU_20404-RA, NNU_20417-RA, NNU_20421-RA, NNU_20465-RA, NNU_20538-RA, NNU_20569-RA, NNU_20577-RA, NNU_20578-RA, NNU_20582-RA, NNU_20614-RA, NNU_20629-RA, NNU_20654-RA, NNU_20686-RA, NNU_20702-RA, NNU_20724-RA, NNU_20751-RA, NNU_20763-RA, NNU_20771-RA, NNU_20785-RA, NNU_20790-RA, NNU_20812-RA, NNU_20821-RA, NNU_20846-RA, NNU_20847-RA, NNU_20860-RA, NNU_20914-RA, NNU_20942-RA, NNU_20982-RA, NNU_21000-RA, NNU_21041-RA, NNU_21050-RA, NNU_21054-RA, NNU_21062-RA, NNU_21081-RA, NNU_21190-RA, NNU_21285-RA, NNU_21321-RA, NNU_21347-RA, NNU_21362-RA, NNU_21387-RA, NNU_21407-RA, NNU_21411-RA, NNU_21424-RA, NNU_21432-RA, NNU_21440-RA, NNU_21567-RA, NNU_21588-RA, NNU_21632-RA, NNU_21653-RA, NNU_21667-RA, NNU_21689-RA, NNU_21708-RA, NNU_21759-RA, NNU_21761-RA, NNU_21762-RA, NNU_21785-RA, NNU_21805-RA, NNU_21822-RA, NNU_21875-RA, NNU_21887-RA, NNU_21917-RA, NNU_21921-RA, NNU_21935-RA, NNU_21985-RA, NNU_22068-RA, NNU_22089-RA, NNU_22096-RA, NNU_22113-RA, NNU_22127-RA, NNU_22208-RA, NNU_22210-RA, NNU_22213-RA, NNU_22236-RA, NNU_22250-RA, NNU_22261-RA, NNU_22265-RA, NNU_22293-RA, NNU_22334-RA, NNU_22358-RA, NNU_22364-RA, NNU_22371-RA, NNU_22397-RA, NNU_22434-RA, NNU_22438-RA, NNU_22455-RA, NNU_22463-RA, NNU_22559-RA, NNU_22562-RA, NNU_22606-RA, NNU_22636-RA, NNU_22637-RA, NNU_22679-RA, NNU_22690-RA, NNU_22698-RA, NNU_22750-RA, NNU_22772-RA, NNU_22790-RA, NNU_22799-RA, NNU_22838-RA, NNU_22844-RA, NNU_22870-RA, NNU_22945-RA, NNU_22951-RA, NNU_22986-RA, NNU_23013-RA, NNU_23025-RA, NNU_23056-RA, NNU_23073-RA, NNU_23085-RA, NNU_23128-RA, NNU_23130-RA, NNU_23207-RA, NNU_23209-RA, NNU_23223-RA, NNU_23241-RA, NNU_23292-RA, NNU_23358-RA, NNU_23365-RA, NNU_23384-RA, NNU_23399-RA, NNU_23413-RA, NNU_23434-RA, NNU_23447-RA, NNU_23516-RA, NNU_23527-RA, NNU_23562-RA, NNU_23563-RA, NNU_23600-RA, NNU_23618-RA, NNU_23684-RA, NNU_23732-RA, NNU_23733-RA, NNU_23798-RA, NNU_23799-RA, NNU_23800-RA, NNU_23812-RA, NNU_23816-RA, NNU_23819-RA, NNU_23835-RA, NNU_23855-RA, NNU_23858-RA, NNU_23912-RA, NNU_23915-RA, NNU_23916-RA, NNU_23954-RA, NNU_23962-RA, NNU_23963-RA, NNU_23975-RA, NNU_23995-RA, NNU_24038-RA, NNU_24053-RA, NNU_24057-RA, NNU_24085-RA, NNU_24091-RA, NNU_24098-RA, NNU_24113-RA, NNU_24130-RA, NNU_24133-RA, NNU_24153-RA, NNU_24154-RA, NNU_24160-RA, NNU_24172-RA, NNU_24187-RA, NNU_24191-RA, NNU_24193-RA, NNU_24215-RA, NNU_24228-RA, NNU_24244-RA, NNU_24251-RA, NNU_24258-RA, NNU_24259-RA, NNU_24276-RA, NNU_24309-RA, NNU_24319-RA, NNU_24387-RA, NNU_24530-RA, NNU_24543-RA, NNU_24547-RA, NNU_24559-RA, NNU_24570-RA, NNU_24584-RA, NNU_24612-RA, NNU_24685-RA, NNU_24686-RA, NNU_24736-RA, NNU_24753-RA, NNU_24782-RA, NNU_24788-RA, NNU_24831-RA, NNU_24871-RA, NNU_24874-RA, NNU_24888-RA, NNU_24919-RA, NNU_24958-RA, NNU_24960-RA, NNU_24961-RA, NNU_24963-RA, NNU_25013-RA, NNU_25029-RA, NNU_25045-RA, NNU_25072-RA, NNU_25087-RA, NNU_25215-RA, NNU_25219-RA, NNU_25238-RA, NNU_25253-RA, NNU_25306-RA, NNU_25348-RA, NNU_25379-RA, NNU_25382-RA, NNU_25389-RA, NNU_25391-RA, NNU_25393-RA, NNU_25412-RA, NNU_25475-RA, NNU_25477-RA, NNU_25501-RA, NNU_25518-RA, NNU_25570-RA, NNU_25594-RA, NNU_25645-RA, NNU_25678-RA, NNU_25700-RA, NNU_25716-RA, NNU_25731-RA, NNU_25740-RA, NNU_25760-RA, NNU_25779-RA, NNU_25789-RA, NNU_25794-RA, NNU_25903-RA, NNU_25929-RA, NNU_25956-RA, NNU_26000-RA, NNU_26012-RA, NNU_26041-RA, NNU_26070-RA, NNU_26088-RA, NNU_26092-RA, NNU_26100-RA, NNU_26116-RA, NNU_26118-RA, NNU_26151-RA, NNU_26305-RA, NNU_26354-RA, NNU_26366-RA, NNU_26386-RA, NNU_26401-RA, NNU_26439-RA, NNU_26441-RA, NNU_26480-RA, NNU_26488-RA, NNU_26497-RA, NNU_26513-RA, NNU_26522-RA, NNU_26528-RA, NNU_26557-RA, NNU_26567-RA, NNU_26588-RA, NNU_26590-RA, NNU_26617-RA, NNU_26622-RA, NNU_26647-RA, NNU_26649-RA, NNU_26651-RA, NNU_26652-RA, NNU_26669-RA
Oryza sativa Japonica Group genes: CPK13, CPK5, RBOHE, RBOHF